LPS core biosynthesis in Neisseria brasiliensis

Class: Bacterial outer membrane biogenesis. Proteins placed by automatic annotation (unreviewed entries).

Member: lipid IVA 3-deoxy-D-manno-octulosonic acid transferase (EC 2.4.99.12). Genes: GJU80_05670 (A0A5Q3RYU9)
  lipid IVA (E. coli) + CMP-3-deoxy-beta-D-manno-octulosonate = alpha-Kdo-(2->6)-lipid IVA (E. coli) + CMP + H(+) [RHEA:28066]
